Pathway: Purine metabolism - Acinetobacter ursingii
KEGG pathway aug00230
Organism: Acinetobacter ursingii (Prokaryotes > Bacteria > other Gammaproteobacteria > Acinetobacter)
Projected from a reference pathway through KEGG orthologs, so not all of it need apply to this organism.
Only part of this genome's gene assignments is listed here.
Class: Metabolism > Nucleotide metabolism

## De novo purine biosynthesis, PRPP + glutamine => IMP (module M00048, complete in this genome)
Step 1: 5-Phospho-alpha-D-ribose 1-diphosphate + L-Glutamine => 5-Phosphoribosylamine. 5-Phosphoribosylamine + Diphosphate + L-Glutamate <=> L-Glutamine + 5-Phospho-alpha-D-ribose 1-diphosphate + H2O (R01072, EC 2.4.2.14). Catalysed by amidophosphoribosyltransferase: URS_2994.
Step 2: 5-Phosphoribosylamine => 5'-Phosphoribosylglycinamide. ATP + 5-Phosphoribosylamine + Glycine <=> ADP + Orthophosphate + 5'-Phosphoribosylglycinamide (R04144, EC 6.3.4.13). Catalysed by phosphoribosylamine---glycine ligase: URS_2520.
Step 3: 5'-Phosphoribosylglycinamide => 5'-Phosphoribosyl-N-formylglycinamide. 10-Formyltetrahydrofolate + 5'-Phosphoribosylglycinamide <=> Tetrahydrofolate + 5'-Phosphoribosyl-N-formylglycinamide (R04325, EC 2.1.2.2). Catalysed by phosphoribosylglycinamide formyltransferase 1: URS_0123. Alternatively: Formate + ATP + 5'-Phosphoribosylglycinamide <=> ADP + Orthophosphate + 5'-Phosphoribosyl-N-formylglycinamide (R06974, EC 6.3.1.21). Catalysed by phosphoribosylglycinamide formyltransferase 2: URS_2413.
Step 4: 5'-Phosphoribosyl-N-formylglycinamide => 2-(Formamido)-N1-(5'-phosphoribosyl)acetamidine. ATP + 5'-Phosphoribosyl-N-formylglycinamide + L-Glutamine + H2O <=> ADP + Orthophosphate + 2-(Formamido)-N1-(5'-phosphoribosyl)acetamidine + L-Glutamate (R04463, EC 6.3.5.3). Catalysed by phosphoribosylformylglycinamidine synthase: URS_2363.
Step 5: 2-(Formamido)-N1-(5'-phosphoribosyl)acetamidine => Aminoimidazole ribotide. ATP + 2-(Formamido)-N1-(5'-phosphoribosyl)acetamidine <=> ADP + Orthophosphate + Aminoimidazole ribotide (R04208, EC 6.3.3.1). Catalysed by phosphoribosylformylglycinamidine cyclo-ligase: URS_0122.
Step 6: Aminoimidazole ribotide => 5-Carboxyamino-1-(5-phospho-D-ribosyl)imidazole. ATP + Aminoimidazole ribotide + HCO3- <=> ADP + Orthophosphate + 5-Carboxyamino-1-(5-phospho-D-ribosyl)imidazole (R07404, EC 6.3.4.18). Catalysed by 5-(carboxyamino)imidazole ribonucleotide synthase: URS_1098.
Step 7: 5-Carboxyamino-1-(5-phospho-D-ribosyl)imidazole <=> 1-(5-Phospho-D-ribosyl)-5-amino-4-imidazolecarboxylate (R07405, EC 5.4.99.18). Catalysed by 5-(carboxyamino)imidazole ribonucleotide mutase: URS_1099.
Step 8: 1-(5-Phospho-D-ribosyl)-5-amino-4-imidazolecarboxylate <=> 1-(5'-Phosphoribosyl)-5-amino-4-(N-succinocarboxamide)-imidazole. ATP + 1-(5-Phospho-D-ribosyl)-5-amino-4-imidazolecarboxylate + L-Aspartate <=> ADP + Orthophosphate + 1-(5'-Phosphoribosyl)-5-amino-4-(N-succinocarboxamide)-imidazole (R04591, EC 6.3.2.6). Catalysed by phosphoribosylaminoimidazole-succinocarboxamide synthase: URS_1034.
Step 9: 1-(5'-Phosphoribosyl)-5-amino-4-(N-succinocarboxamide)-imidazole <=> 1-(5'-Phosphoribosyl)-5-amino-4-imidazolecarboxamide. 1-(5'-Phosphoribosyl)-5-amino-4-(N-succinocarboxamide)-imidazole <=> Fumarate + 1-(5'-Phosphoribosyl)-5-amino-4-imidazolecarboxamide (R04559, EC 4.3.2.2). Catalysed by adenylosuccinate lyase: URS_3044.
Step 10: 1-(5'-Phosphoribosyl)-5-amino-4-imidazolecarboxamide => 1-(5'-Phosphoribosyl)-5-formamido-4-imidazolecarboxamide. 10-Formyltetrahydrofolate + 1-(5'-Phosphoribosyl)-5-amino-4-imidazolecarboxamide <=> Tetrahydrofolate + 1-(5'-Phosphoribosyl)-5-formamido-4-imidazolecarboxamide (R04560, EC 2.1.2.3). Catalysed by phosphoribosylaminoimidazolecarboxamide formyltransferase / IMP cyclohydrolase: URS_2521.
Step 11: 1-(5'-Phosphoribosyl)-5-formamido-4-imidazolecarboxamide <=> IMP. IMP + H2O <=> 1-(5'-Phosphoribosyl)-5-formamido-4-imidazolecarboxamide (R01127, EC 3.5.4.10). Catalysed by phosphoribosylaminoimidazolecarboxamide formyltransferase / IMP cyclohydrolase: URS_2521.

## Purine degradation, xanthine => urea (module M00546, complete in this genome)
Step 1: Xanthine => Urate. Xanthine + NAD+ + H2O <=> Urate + NADH + H+ (R02103, EC 1.17.1.4). Catalysed by xanthine dehydrogenase small subunit: URS_2256; xanthine dehydrogenase large subunit: URS_2257.
Step 2: Urate => 5-Hydroxyisourate. Urate + NADH + H+ + Oxygen <=> 5-Hydroxyisourate + NAD+ + H2O (R09514, EC 1.14.13.113). Catalysed by FAD-dependent urate hydroxylase: URS_0982, URS_3337.
Step 3: 5-Hydroxyisourate => 5-Hydroxy-2-oxo-4-ureido-2,5-dihydro-1H-imidazole-5-carboxylate. 5-Hydroxyisourate + H2O <=> 5-Hydroxy-2-oxo-4-ureido-2,5-dihydro-1H-imidazole-5-carboxylate (R06601, EC 3.5.2.17). Catalysed by 5-hydroxyisourate hydrolase: URS_0977, URS_3285.
Step 4: 5-Hydroxy-2-oxo-4-ureido-2,5-dihydro-1H-imidazole-5-carboxylate => (S)-Allantoin. 5-Hydroxy-2-oxo-4-ureido-2,5-dihydro-1H-imidazole-5-carboxylate <=> (S)-Allantoin + CO2 (R06604, EC 4.1.1.97). Catalysed by 2-oxo-4-hydroxy-4-carboxy-5-ureidoimidazoline decarboxylase: URS_0976.
Step 5: (S)-Allantoin <=> Allantoate. (S)-Allantoin + H2O <=> Allantoate (R02425, EC 3.5.2.5). Catalysed by allantoinase: URS_0975.
Step 6: Allantoate <=> Urea. Allantoate + H2O <=> (S)-Ureidoglycolate + Urea (R02422, EC 3.5.3.4). Catalysed by allantoicase: URS_0983.

## Adenine ribonucleotide degradation, AMP => Urate (module M00958, complete in this genome)
Step 1: AMP => IMP. Reaction R00181.
Step 2: IMP => Inosine. IMP + H2O <=> Inosine + Orthophosphate (R01126, EC 3.1.3.5, 3.1.3.-). Catalysed by 5'/3'-nucleotidase: URS_3036; GMP/IMP 5'-nucleotidase: URS_2882.
Step 3: From the substrate of step 1: AMP => Adenosine. AMP + H2O <=> Adenosine + Orthophosphate (R00183, EC 3.1.3.5). Catalysed by 5'/3'-nucleotidase: URS_3036.
Step 4: Adenosine => Inosine. Adenosine + H2O <=> Inosine + Ammonia (R01560, EC 3.5.4.4). Catalysed by adenosine deaminase: URS_0193, URS_3111; purine-nucleoside/S-methyl-5'-thioadenosine phosphorylase / adenosine deaminase: URS_1935.
Step 5: Inosine <=> Hypoxanthine. Inosine + Orthophosphate <=> Hypoxanthine + alpha-D-Ribose 1-phosphate (R01863, EC 2.4.2.1). Catalysed by purine-nucleoside/S-methyl-5'-thioadenosine phosphorylase / adenosine deaminase: URS_1935; purine/pyrimidine-nucleoside phosphorylase: URS_1405.
Step 6: Hypoxanthine => Xanthine. Hypoxanthine + NAD+ + H2O <=> Xanthine + NADH + H+ (R01768, EC 1.17.1.4). Catalysed by xanthine dehydrogenase small subunit: URS_2256; xanthine dehydrogenase large subunit: URS_2257.
Step 7: Xanthine => Urate. Reaction R02103 (URS_2256, URS_2257), as in step 1 of module M00546.

## Guanine ribonucleotide biosynthesis, IMP => GDP,GTP (module M00050, complete in this genome)
Step 1: IMP => Xanthosine 5'-phosphate. IMP + NAD+ + H2O <=> Xanthosine 5'-phosphate + NADH + H+ (R01130, EC 1.1.1.205). Catalysed by IMP dehydrogenase: URS_0944.
Step 2: Xanthosine 5'-phosphate => GMP. ATP + Xanthosine 5'-phosphate + Ammonia <=> AMP + Diphosphate + GMP (R01230, EC 6.3.5.2). Catalysed by GMP synthase (glutamine-hydrolysing): URS_0863, URS_2612. Alternatively: ATP + Xanthosine 5'-phosphate + L-Glutamine + H2O <=> AMP + Diphosphate + GMP + L-Glutamate (R01231, EC 6.3.5.2). Catalysed by GMP synthase (glutamine-hydrolysing): URS_0863, URS_2612.
Step 3: GMP <=> GDP. ATP + GMP <=> ADP + GDP (R00332, EC 2.7.4.8). Catalysed by guanylate kinase: URS_0687.
Step 4: GDP <=> GTP. ATP + GDP <=> ADP + GTP (R00330, EC 2.7.4.6). Catalysed by nucleoside-diphosphate kinase: URS_0395.

## Adenine ribonucleotide biosynthesis, IMP => ADP,ATP (module M00049, complete in this genome)
Step 1: IMP => N6-(1,2-Dicarboxyethyl)-AMP. GTP + IMP + L-Aspartate <=> GDP + Orthophosphate + N6-(1,2-Dicarboxyethyl)-AMP (R01135, EC 6.3.4.4). Catalysed by adenylosuccinate synthase: URS_2342.
Step 2: N6-(1,2-Dicarboxyethyl)-AMP => AMP. N6-(1,2-Dicarboxyethyl)-AMP <=> Fumarate + AMP (R01083, EC 4.3.2.2). Catalysed by adenylosuccinate lyase: URS_3044.
Step 3: AMP <=> ADP. ATP + AMP <=> 2 ADP (R00127, EC 2.7.4.3). Catalysed by adenylate kinase: URS_1982.
Step 4: ADP <=> ATP. ATP + NDP <=> ADP + Nucleoside triphosphate (R00331, EC 2.7.4.6). Catalysed by nucleoside-diphosphate kinase: URS_0395.

## Deoxyribonucleotide biosynthesis, ADP/GDP/CDP/UDP => dATP/dGTP/dCTP/dUTP (module M00053, complete in this genome)
Step 1: ADP => dADP. dADP + Thioredoxin disulfide + H2O <=> Thioredoxin + ADP (R02017, EC 1.17.4.1). Catalysed by ribonucleoside-diphosphate reductase alpha chain: URS_0184; ribonucleoside-diphosphate reductase beta chain: URS_0186.
Step 2: dADP <=> dATP. ATP + dADP <=> ADP + dATP (R01137, EC 2.7.4.6). Catalysed by nucleoside-diphosphate kinase: URS_0395.
Step 3: New starting compound: GDP => dGDP. dGDP + Thioredoxin disulfide + H2O <=> GDP + Thioredoxin (R02019, EC 1.17.4.1). Catalysed by ribonucleoside-diphosphate reductase alpha chain: URS_0184; ribonucleoside-diphosphate reductase beta chain: URS_0186.
Step 4: dGDP <=> dGTP. ATP + dGDP <=> ADP + dGTP (R01857, EC 2.7.4.6). Catalysed by nucleoside-diphosphate kinase: URS_0395.
Step 5: New starting compound: CDP => dCDP. dCDP + Thioredoxin disulfide + H2O <=> Thioredoxin + CDP (R02024, EC 1.17.4.1). Catalysed by ribonucleoside-diphosphate reductase alpha chain: URS_0184; ribonucleoside-diphosphate reductase beta chain: URS_0186.
Step 6: dCDP => dCTP. ATP + dCDP <=> ADP + dCTP (R02326, EC 2.7.4.6). Catalysed by nucleoside-diphosphate kinase: URS_0395.
Step 7: New starting compound: UDP => dUDP. dUDP + Thioredoxin disulfide + H2O <=> Thioredoxin + UDP (R02018, EC 1.17.4.1). Catalysed by ribonucleoside-diphosphate reductase alpha chain: URS_0184; ribonucleoside-diphosphate reductase beta chain: URS_0186.
Step 8: dUDP => dUTP. ATP + dUDP <=> ADP + dUTP (R02331, EC 2.7.4.6). Catalysed by nucleoside-diphosphate kinase: URS_0395.

## Guanine ribonucleotide degradation, GMP => Urate (module M00959, complete in this genome)
Step 1: GMP => Guanosine. GMP + H2O <=> Guanosine + Orthophosphate (R01227, EC 3.1.3.5, 3.1.3.-). Catalysed by 5'/3'-nucleotidase: URS_3036; GMP/IMP 5'-nucleotidase: URS_2882.
Step 2: Guanosine <=> Guanine. Guanosine + Orthophosphate <=> Guanine + alpha-D-Ribose 1-phosphate (R02147, EC 2.4.2.1). Catalysed by purine-nucleoside/S-methyl-5'-thioadenosine phosphorylase / adenosine deaminase: URS_1935; purine/pyrimidine-nucleoside phosphorylase: URS_1405.
Step 3: Guanine => Xanthine. Guanine + H2O <=> Xanthine + Ammonia (R01676, EC 3.5.4.3). Catalysed by guanine deaminase: URS_1109.
Step 4: Xanthine => Urate. Reaction R02103 (URS_2256, URS_2257), as in step 1 of module M00546.

## Further reactions
- D-Ribose 5-phosphate => 5-Phospho-alpha-D-ribose 1-diphosphate. ATP + D-Ribose 5-phosphate <=> AMP + 5-Phospho-alpha-D-ribose 1-diphosphate (R01049, EC 2.7.6.1). Catalysed by ribose-phosphate pyrophosphokinase: URS_1923.
- 1-(5'-Phosphoribosyl)-5-amino-4-imidazolecarboxamide <=> 5-Amino-4-imidazolecarboxyamide. 1-(5'-Phosphoribosyl)-5-amino-4-imidazolecarboxamide + Diphosphate <=> 5-Amino-4-imidazolecarboxyamide + 5-Phospho-alpha-D-ribose 1-diphosphate (R04378, EC 2.4.2.7). Catalysed by adenine phosphoribosyltransferase: URS_2065.
- Adenine => Hypoxanthine. Adenine + H2O <=> Hypoxanthine + Ammonia (R01244, EC 3.5.4.2). Catalysed by adenine deaminase: URS_2332.
- Hypoxanthine => IMP. IMP + Diphosphate <=> Hypoxanthine + 5-Phospho-alpha-D-ribose 1-diphosphate (R01132, EC 2.4.2.8). Catalysed by hypoxanthine phosphoribosyltransferase: URS_1111.
- dAMP <=> dADP. ATP + dAMP <=> ADP + dADP (R01547, EC 2.7.4.3). Catalysed by adenylate kinase: URS_1982.
- dAMP <=> Deoxyadenosine. dAMP + H2O <=> Deoxyadenosine + Orthophosphate (R02088, EC 3.1.3.5). Catalysed by 5'/3'-nucleotidase: URS_3036.
- Deoxyadenosine => Deoxyinosine. Deoxyadenosine + H2O <=> Deoxyinosine + Ammonia (R02556, EC 3.5.4.4). Catalysed by adenosine deaminase: URS_0193, URS_3111.
- AMP <=> Adenine. AMP + Diphosphate <=> Adenine + 5-Phospho-alpha-D-ribose 1-diphosphate (R00190, EC 2.4.2.7). Catalysed by adenine phosphoribosyltransferase: URS_2065.
- Adenosine <=> Adenine. Adenosine + Orthophosphate <=> Adenine + alpha-D-Ribose 1-phosphate (R01561, EC 2.4.2.1). Catalysed by purine-nucleoside/S-methyl-5'-thioadenosine phosphorylase / adenosine deaminase: URS_1935; purine/pyrimidine-nucleoside phosphorylase: URS_1405.
- Xanthine => Xanthosine 5'-phosphate. Xanthosine 5'-phosphate + Diphosphate <=> Xanthine + 5-Phospho-alpha-D-ribose 1-diphosphate (R02142, EC 2.4.2.22, 2.4.2.8). Catalysed by hypoxanthine phosphoribosyltransferase: URS_1111; xanthine phosphoribosyltransferase: URS_0534.
- Xanthosine 5'-phosphate => Xanthosine. Xanthosine 5'-phosphate + H2O <=> Xanthosine + Orthophosphate (R02719, EC 3.1.3.5). Catalysed by 5'/3'-nucleotidase: URS_3036.
- Xanthosine <=> Xanthine. Xanthosine + Orthophosphate <=> Xanthine + alpha-D-Ribose 1-phosphate (R02297, EC 2.4.2.1). Catalysed by purine/pyrimidine-nucleoside phosphorylase: URS_1405.
- (S)-Ureidoglycolate <=> Urea + Glyoxylate. (S)-Ureidoglycolate <=> Glyoxylate + Urea (R00776, EC 4.3.2.3). Catalysed by ureidoglycolate lyase: URS_0984.
- Urea => HCO3- + Ammonia. Urea + 2 H2O <=> HCO3- + 2 Ammonia (R13420, EC 3.5.1.5). Catalysed by urease subunit alpha: URS_1970; urease subunit beta: URS_1969; urease subunit gamma: URS_1968.
- P1,P4-Bis(5'-adenosyl)tetraphosphate => ADP. P1,P4-Bis(5'-adenosyl)tetraphosphate + H2O <=> 2 ADP (R00125, EC 3.6.1.41). Catalysed by bis(5'-nucleosyl)-tetraphosphatase (symmetrical): URS_0502.
- ATP => AMP. ATP + H2O <=> AMP + Diphosphate (R00087, EC 3.6.1.9). Catalysed by nucleoside triphosphate diphosphatase: URS_0280.
- ATP => 3',5'-Cyclic AMP. ATP <=> 3',5'-Cyclic AMP + Diphosphate (R00089, EC 4.6.1.1). Catalysed by adenylate cyclase: URS_2655.
- 3',5'-Cyclic AMP => AMP. 3',5'-Cyclic AMP + H2O <=> AMP (R00191, EC 3.1.4.53). Catalysed by 3',5'-cyclic-AMP phosphodiesterase: URS_0744.
- Guanine => GMP. GMP + Diphosphate <=> Guanine + 5-Phospho-alpha-D-ribose 1-diphosphate (R01229, EC 2.4.2.22, 2.4.2.8). Catalysed by hypoxanthine phosphoribosyltransferase: URS_1111; xanthine phosphoribosyltransferase: URS_0534.
- dGTP => dGMP. dGTP + H2O <=> dGMP + Diphosphate (R01855, EC 3.6.1.-). Catalysed by XTP/dITP diphosphohydrolase: URS_1569.
- dGMP <=> Deoxyguanosine. dGMP + H2O <=> Deoxyguanosine + Orthophosphate (R01968, EC 3.1.3.5). Catalysed by 5'/3'-nucleotidase: URS_3036.
- dGMP <=> dGDP. ATP + dGMP <=> ADP + dGDP (R02090, EC 2.7.4.8). Catalysed by guanylate kinase: URS_0687.
- N6-Succino-2-amino-2'-deoxyadenylate => dZMP. N6-Succino-2-amino-2'-deoxyadenylate <=> dZMP + Fumarate (R12851, EC 4.3.2.2). Catalysed by adenylosuccinate lyase: URS_3044.
- dZMP => dZDP. dZMP + ATP <=> dZDP + ADP (R12852, EC 2.7.4.8). Catalysed by guanylate kinase: URS_0687.
- dZDP => dZTP. dZDP + ATP <=> dZTP + ADP (R12853, EC 2.7.4.6). Catalysed by nucleoside-diphosphate kinase: URS_0395.
- dGTP => Deoxyguanosine. dGTP + H2O <=> Deoxyguanosine + Triphosphate (R01856, EC 3.1.5.1). Catalysed by dGTPase: URS_3174.
- GTP => GMP. GTP + H2O <=> GMP + Diphosphate (R00426, EC 3.6.1.9). Catalysed by nucleoside triphosphate diphosphatase: URS_0280.
- GTP => Guanosine 3'-diphosphate 5'-triphosphate. ATP + GTP <=> AMP + Guanosine 3'-diphosphate 5'-triphosphate (R00429, EC 2.7.6.5). Catalysed by GTP pyrophosphokinase: URS_1589; GTP diphosphokinase / guanosine-3',5'-bis(diphosphate) 3'-diphosphatase: URS_0689.
- Guanosine 3'-diphosphate 5'-triphosphate <=> Guanosine 3',5'-bis(diphosphate). Guanosine 3'-diphosphate 5'-triphosphate + H2O <=> Guanosine 3',5'-bis(diphosphate) + Orthophosphate (R03409, EC 3.6.1.11, 3.6.1.40). Catalysed by exopolyphosphatase / guanosine-5'-triphosphate,3'-diphosphate pyrophosphatase: URS_0250.
- Guanosine 3',5'-bis(diphosphate) <=> GDP. Guanosine 3',5'-bis(diphosphate) + H2O <=> GDP + Diphosphate (R00336, EC 3.1.7.2). Catalysed by GTP diphosphokinase / guanosine-3',5'-bis(diphosphate) 3'-diphosphatase: URS_0689.
- GTP => 3',5'-Cyclic GMP. GTP <=> 3',5'-Cyclic GMP + Diphosphate (R00434, EC 4.6.1.1). Catalysed by adenylate cyclase: URS_2655.
- IDP <=> ITP. ATP + IDP <=> ADP + ITP (R00722, EC 2.7.4.6). Catalysed by nucleoside-diphosphate kinase: URS_0395.
- ITP => IMP. ITP + H2O <=> IMP + Diphosphate (R00720, EC 3.6.1.66). Catalysed by XTP/dITP diphosphohydrolase: URS_1569; nucleoside triphosphate diphosphatase: URS_0280.
- ADP-ribose => D-Ribose 5-phosphate. ADP-ribose + H2O <=> AMP + D-Ribose 5-phosphate (R01054, EC 3.6.1.13, 3.6.1.-). Catalysed by ADP-ribose diphosphatase: URS_0743.
- alpha-D-Ribose 1-phosphate <=> D-Ribose 5-phosphate (R01057, EC 5.4.2.2). Catalysed by phosphomannomutase / phosphoglucomutase: URS_1736.
- XTP => Xanthosine 5'-phosphate. XTP + H2O <=> Xanthosine 5'-phosphate + Diphosphate (R02720, EC 3.6.1.66). Catalysed by XTP/dITP diphosphohydrolase: URS_1569.
- dIDP <=> dITP. ATP + dIDP <=> ADP + dITP (R03530, EC 2.7.4.6). Catalysed by nucleoside-diphosphate kinase: URS_0395.
- dITP => 2'-Deoxyinosine 5'-phosphate. dITP + H2O <=> 2'-Deoxyinosine 5'-phosphate + Diphosphate (R03531, EC 3.6.1.66). Catalysed by XTP/dITP diphosphohydrolase: URS_1569.
- 3'-AMP => Adenosine. 3'-AMP + H2O <=> Adenosine + Orthophosphate (R01562, EC 3.1.3.6). Catalysed by 5'/3'-nucleotidase: URS_3036.
- Guanosine 3'-phosphate => Guanosine. Guanosine 3'-phosphate + H2O <=> Guanosine + Orthophosphate (R02148, EC 3.1.3.6). Catalysed by 5'/3'-nucleotidase: URS_3036.
- Sulfate => Adenylyl sulfate. ATP + Sulfate <=> Diphosphate + Adenylyl sulfate (R00529, EC 2.7.7.4). Catalysed by sulfate adenylyltransferase subunit 1: URS_1945; sulfate adenylyltransferase subunit 2: URS_1944.

## Modules complete in this genome
- De novo purine biosynthesis, PRPP + glutamine => IMP (M00048)
- Adenine ribonucleotide biosynthesis, IMP => ADP,ATP (M00049)
- Guanine ribonucleotide biosynthesis, IMP => GDP,GTP (M00050)
- Deoxyribonucleotide biosynthesis, ADP/GDP/CDP/UDP => dATP/dGTP/dCTP/dUTP (M00053)
- PRPP biosynthesis, ribose-5P => PRPP (M00005)
- Purine degradation, xanthine => urea (M00546)
- Guanine ribonucleotide degradation, GMP => Urate (M00959)
- Adenine ribonucleotide degradation, AMP => Urate (M00958)
